Organism: Adlercreutzia mucosicola. Proteins placed by automatic annotation (unreviewed entries).

Sub-pathway: 4-amino-2-methyl-5-diphosphomethylpyrimidine from 5-amino-1-(5-phospho-D-ribosyl)imidazole
Step 2 of 3: hydroxymethylpyrimidine kinase (EC 2.7.1.49); phosphooxymethylpyrimidine kinase (EC 2.7.4.7). Genes: thiD (GKZ27_06190, A0A6N8JM82)
  4-amino-5-hydroxymethyl-2-methylpyrimidine + ATP = 4-amino-2-methyl-5-(phosphooxymethyl)pyrimidine + ADP + H(+) [RHEA:23096]
  4-amino-2-methyl-5-(phosphooxymethyl)pyrimidine + ATP = 4-amino-2-methyl-5-(diphosphooxymethyl)pyrimidine + ADP [RHEA:19893]

Sub-pathway: 4-methyl-5-(2-phosphoethyl)-thiazole from 5-(2-hydroxyethyl)-4-methylthiazole
Step 1 of 1: hydroxyethylthiazole kinase (EC 2.7.1.50). Genes: thiM (GKZ27_07920, A0A6N8JQT6)
  5-(2-hydroxyethyl)-4-methylthiazole + ATP = 4-methyl-5-(2-phosphooxyethyl)-thiazole + ADP + H(+) [RHEA:24212]

Sub-pathway: thiamine phosphate from 4-amino-2-methyl-5-diphosphomethylpyrimidine and 4-methyl-5-(2-phosphoethyl)-thiazole
Step 1 of 1: thiamine phosphate synthase (EC 2.5.1.3). Genes: thiE (GKZ27_06180, A0A6N8JME4)
  2-[(2R,5Z)-2-carboxy-4-methylthiazol-5(2H)-ylidene]ethyl phosphate + 4-amino-2-methyl-5-(diphosphooxymethyl)pyrimidine + 2 H(+) = thiamine phosphate + CO2 + diphosphate [RHEA:47844]
  2-(2-carboxy-4-methylthiazol-5-yl)ethyl phosphate + 4-amino-2-methyl-5-(diphosphooxymethyl)pyrimidine + 2 H(+) = thiamine phosphate + CO2 + diphosphate [RHEA:47848]
  4-methyl-5-(2-phosphooxyethyl)-thiazole + 4-amino-2-methyl-5-(diphosphooxymethyl)pyrimidine + H(+) = thiamine phosphate + diphosphate [RHEA:22328]

Not placed at a step:
Member: tRNA uracil 4-sulfurtransferase (EC 2.8.1.4). Genes: thiI (GKZ27_00135, A0A6N8JJ58)
  [ThiI sulfur-carrier protein]-S-sulfanyl-L-cysteine + a uridine in tRNA + 2 reduced [2Fe-2S]-[ferredoxin] + ATP + H(+) = [ThiI sulfur-carrier protein]-L-cysteine + a 4-thiouridine in tRNA + 2 oxidized [2Fe-2S]-[ferredoxin] + AMP + diphosphate [RHEA:24176]
  [ThiS sulfur-carrier protein]-C-terminal Gly-Gly-AMP + S-sulfanyl-L-cysteinyl-[cysteine desulfurase] + AH2 = [ThiS sulfur-carrier protein]-C-terminal-Gly-aminoethanethioate + L-cysteinyl-[cysteine desulfurase] + A + AMP + 2 H(+) [RHEA:43340]
Member: phosphomethylpyrimidine synthase (EC 4.1.99.17). Genes: thiC (GKZ27_06175, A0A6N8JQF0)
  5-amino-1-(5-phospho-beta-D-ribosyl)imidazole + S-adenosyl-L-methionine = 4-amino-2-methyl-5-(phosphooxymethyl)pyrimidine + CO + 5'-deoxyadenosine + formate + L-methionine + 3 H(+) [RHEA:24840]

Pathway: thiamine diphosphate biosynthesis (cofactor biosynthesis) in Adlercreutzia mucosicola.
